Pathway: IgSF CAM signaling - Panthera uncia (snow leopard)
KEGG pathway puc04517
Organism: Panthera uncia (snow leopard) (Eukaryotes > Animals > Mammals > Carnivora)
Projected from a reference pathway through KEGG orthologs, so not all of it need apply to this organism.

Interactions and regulation (reference wiring, genes placed by orthology)
  Key: -> activation, -| inhibition, => induced expression, =| repressed expression, --- binding, -+- dissociation, ..> indirect effect, -/- lost interaction, ... state change.
  NRCAM --- NRCAM
  NRCAM -> the complex of NRP2 + PLXNA2 group (PLXNA2, PLXNA1, PLXNA4, PLXNA3); ANK2/ANK3; EZR; KCNQ2/KCNQ3
  ANK2/ANK3 --- SPTBN4 group (SPTBN4, SPTBN1, SPTAN1, SPTBN2, 125917874 [SPTBN1_4_5], 125917878 [SPTBN1_4_5])
  EZR --- ACTG1/ACTB
  PTK2 -> FYN/SRC
  FYN/SRC -> RHOA
  F11R --- F11R
  F11R -> AFDN; RAPGEF6/RAPGEF2; the complex of PARD3 + PARD6G/PARD6A/PARD6B + PRKCI; TJP1/TJP2
  RAPGEF6/RAPGEF2 -> RAP1A/RAP1B
  AFDN -> RAP1A/RAP1B
  NFASC --- NRCAM
  CNTN1/CNTN2 --- NRCAM
  GLDN --- NRCAM
  NTN1 --- UNC5D group (UNC5D, UNC5C, UNC5B, UNC5A)
  UNC5D group -> PTPN11/125913251 [PTPN11]
  SRC -> UNC5D group (phosphorylation)
  PTK2 -> UNC5D group (phosphorylation)
  NCK1 -> CDC42/125928145 [CDC42]; RAC1
  PAK1 -> CDC42/125928145 [CDC42]; RAC1
  PLCG1/PLCG2 -> D-myo-Inositol 1,4,5-trisphosphate
  ITGA5/ITGB3 --- F11R
  ITGAL/ITGB2 --- F11R
  JAM2/JAM3 --- JAM2
  JAM2 -> the complex of PARD3 + PARD6G/PARD6A/PARD6B + PRKCI; TJP1/TJP2
  ITGA4/ITGB1 --- JAM2
  JAM2/JAM3 --- JAM3
  JAM3 -> the complex of PARD3 + PARD6G/PARD6A/PARD6B + PRKCI; TJP1/TJP2
  CXADR --- JAM3
  ITGAM/ITGB2 --- JAM3
  L1CAM --- L1CAM
  L1CAM -> KDR; FGFR1; the complex of NRP1 + PLXNA2 group; ANK2/ANK3; EZR; MAP2
  MAP2 --- TUBAL3 group (TUBAL3, TUBA8, TUBA1B, TUBB6, TUBB4B, TUBB4A, TUBB1, TUBB, TUBB2A, 125911152 [TUBA], 125916747 [TUBA], 125916748 [TUBA], 125916847 [TUBA], 125919020 [TUBA], 125919021 [TUBA], 125916268 [TUBB])
  CNTN1/CNTN2 --- L1CAM
  GLDN --- NFASC
  NFASC -> ANK2/ANK3; EZR; SCN8A
  SLIT2/125933144 [SLIT1] --- ROBO1/ROBO2
  ROBO1/ROBO2 -> SRGAP1/SRGAP2/SRGAP3; ABL1
  ROBO1/ROBO2 -| AKT1/AKT2/AKT3
  ABL1 -| CTNNB1 (phosphorylation)
  CTNNB1 --- CDH2
  SRGAP1/SRGAP2/SRGAP3 -| CDC42/125928145 [CDC42]; RHOA
  AKT1/AKT2/AKT3 -| GSK3B (phosphorylation)
  GSK3B -| CTNNB1 (phosphorylation)
  ROBO3 -> ROBO1/ROBO2
  ITGB2/125917205 [ITGAX] --- JAM3
  ITGA5/ITGB3 --- JAM3
  IGSF5 --- IGSF5
  IGSF5 -> MAGI1
  JAML/JAM3 --- CXADR
  CXADR -> TJP1; MPDZ; MAGI1; RAPGEF6
  MAGI1 -> RAP1A/RAP1B
  RAPGEF6 -> RAP1A/RAP1B
  CXADR --- CXADR
  NRCAM --- NFASC
  the complex of CNTNAP1 + CNTN1 --- NFASC
  SLIT2 --- ROBO2
  ROBO2 -| NCK1
  ROBO2 -> SRGAP1/SRGAP2/SRGAP3
  SRGAP1/SRGAP2/SRGAP3 -| the complex of MYH14 group (MYH14, MYH9, MYH10, MYH11) + MYL9 group (MYL9, MYL6B, MYL6, 125914431 [MYL12])
  NCK1 -> the complex of WASL + PAK4 group (PAK4, PAK6, PAK1, PAK2, PAK3, PAK5)
  the complex of WASL + PAK4 group -> ACTG1/ACTB
  NPHS1 -> NCK1
  ESAM --- ESAM
  ESAM -> MAGI1
  CLMP --- CLMP
  CLMP -> TJP1
  JAML --- JAML
  CXADR --- JAML
  CNTN1 --- CNTN1
  CNTN1 -> FYN
  NFASC --- CNTN1
  L1CAM --- CNTN1
  NRCAM --- CNTN1
  PTPRZ1 --- CNTN1
  CNTN2 --- CNTN2
  CNTN2 -> KCNA1 group (KCNA1, KCNA2, KCNA4, KCNA6); LYN
  CNTNAP1 -> CNTN1
  SLIT2 --- the complex of ROBO1 + ROBO4
  the complex of ROBO1 + ROBO4 -> UNC5D group; CDC42/125928145 [CDC42]; PXN; GIT1
  UNC5D group -| KDR
  GIT1 -| ARF6
  ARF6 -> RAC1
  PXN -| ARF6
  CDC42/125928145 [CDC42] -> BAIAP2
  BAIAP2 -> ACTG1/ACTB (indirect effect)
  SLIT3 --- the complex of ROBO1 + ROBO4
  ITGA4/ITGB1 --- JAML
  PTPRD/PTPRF/PTPRS --- PTPRD/PTPRF/PTPRS
  PTPRD/PTPRF/PTPRS -> PPFIA3 group (PPFIA3, PPFIA2, PPFIA4, PPFIA1); the complex of CASKIN2/CASKIN1 + CASK; TRIO
  PPFIA3 group -> ERC1; GIT1; GRIP1/GRIP2
  TRIO -> RHOA; RAC1
  LRFN5 --- PTPRD/PTPRF/PTPRS
  LRRC4B --- PTPRD/PTPRF/PTPRS
  LRRC4C --- PTPRF
  NCAM1/NCAM2 --- CNTN2
  L1CAM --- CNTN2
  NRCAM --- CNTN2
  APP --- CNTN2
  PTPRZ1 --- CNTN2
  CNTNAP2 -> CNTN2
  NPHS1 --- NPHS1; KIRREL2
  KIRREL2 -> CD2AP; TJP1; NCK1/NCK2; the complex of PARD3 + PARD6G/PARD6A/PARD6B + PRKCI; CASK
  NCK1/NCK2 -> WASL (indirect effect)
  WASL -> ARPC5L group (ARPC5L, ARPC5, ARPC4, ARPC3, ARPC1B, ARPC1A, ACTR3, ACTR3B, ACTR2, ARPC2) (indirect effect)
  ARPC5L group -> ACTG1/ACTB
  TJP1 -> MAGI1/MAGI2 (indirect effect)
  MAGI1/MAGI2 -> ACTG1/ACTB
  CD2AP -> NPHS2 (indirect effect)
  NPHS2 -> TRPC6; ACTG1/ACTB
  NPHS1 -> CD2AP; TJP1; NCK1/NCK2; the complex of PARD3 + PARD6G/PARD6A/PARD6B + PRKCI
  KIRREL2 --- NPHS1; KIRREL2
  NTRK3 --- PTPRS
  PTPRS -> CTNNB1 (dephosphorylation)
  CTNNB1 --- CDH1/125916271 [CDH1]
  SLITRK1 group (SLITRK1, SLITRK4, SLITRK5, SLITRK6, SLITRK2) --- PTPRS
  IL1RAPL2 --- PTPRD
  PTPRD -> MTSS2/MTSS1
  IL1RAP --- PTPRD
  NLGN1 group (NLGN1, NLGN2, NLGN3, NLGN4X) --- PTPRD
  MPZ --- MPZ
  MPZ -> 125924831 [PMP2]; PMP22; MBP
  FGA/FGB/FGG --- ICAM1
  ICAM1 -> PRKCA/PRKCB/PRKCG (indirect effect) via Calcium cation
  ICAM1 -> RHOA/RAC1 (indirect effect)
  ICAM1 -> MSN/RDX/EZR; ACTN1/ACTN4
  RHOA/RAC1 -> PTK2; BCAR1; PXN; MYLK3 group (MYLK3, MYLK, MYLK2, MYLK4) (indirect effect)
  RHOA/RAC1 -> MSN/RDX/EZR; ACTN1/ACTN4
  ACTN1/ACTN4 --- ACTG1/ACTB
  MSN/RDX/EZR --- ACTG1/ACTB
  PRKCA/PRKCB/PRKCG -> MAPK12 group (MAPK12, MAPK11, MAPK13, MAPK14); MAPK8 group (MAPK8, MAPK9, 125916877 [JNK], 125917114 [JNK]); MAPK1/MAPK3 (indirect effect)
  ITGAM/ITGB2 --- ICAM1; ICAM2
  ICAM2 -> MSN/RDX/EZR; ACTN1/ACTN4
  ITGAL/ITGB2 --- ICAM1; ICAM2; ICAM3
  ICAM3 -> MSN/RDX/EZR; ACTN1/ACTN4
  SLITRK1/SLITRK3/SLITRK2 --- PTPRD
  NECTIN3/NECTIN1/NECTIN4 --- NECTIN1
  NECTIN1 -> AFDN
  AFDN -> LMO7; SSX2IP; ACTN1/ACTN4; SORBS1; VCL; CDC42/125928145 [CDC42]
  SSX2IP -> ACTG1/ACTB
  LMO7 -> ACTG1/ACTB
  ACTN1/ACTN4 -> ACTG1/ACTB
  CDC42/125928145 [CDC42] -> IQGAP1 (indirect effect)
  RAP1A/RAP1B -> IQGAP1 (indirect effect)
  SORBS1 -> ACTG1/ACTB
  VCL -> ACTG1/ACTB
  CD96 --- NECTIN1
  NECTIN3/NECTIN2 --- NECTIN2
  NECTIN2 -> AFDN
  TIGIT --- NECTIN2
  GD1b/D-Galactosyl-N-acetyl-D-galactosaminyl-(N-acetylneuraminyl)-D-galactosyl-D-glucosylceramide/N-Acetylneuraminyl-D-galactosyl-N-acetyl-D-galactosaminyl-(N-acetylneuraminyl)-D-galactosyl-D-glucosylceramide --- MAG
  MAG -> TUBAL3 group; DYNLL1/DYNLL2
  CD209 --- ICAM2; ICAM3
  SLAMF1 --- SLAMF1
  SLAMF1 -> SH2D1A; SH2D1B; PTPN11 group (PTPN11, 125918213 [PTPN6], 125918219 [PTPN6], 125913251 [PTPN11]); INPP5D; CSK
  SH2D1A -> FYN/LCK
  FYN/LCK -> PRKCQ; INPP5D (phosphorylation)
  INPP5D -> DOK1/DOK2 (indirect effect)
  DOK1/DOK2 -> RASA1 (indirect effect)
  SH2D1B -> FYN
  FYN -> PLCG1/PLCG2 (phosphorylation)
  PLCG1/PLCG2 -> Calcium cation (indirect effect)
  PLCG1/PLCG2 -> MAPK1/MAPK3 (indirect effect)
  CD244 --- CD48
  CD48 -> SH2D1A; SH2D1B; PTPN11 group; INPP5D; CSK
  CD226 --- NECTIN2
  NECTIN3 group (NECTIN3, NECTIN1, NECTIN2, NECTIN4, 125915171 [PVR]) --- NECTIN3
  NECTIN3 -> AFDN
  TIGIT --- NECTIN3
  NECTIN1/NECTIN4 --- NECTIN4
  NECTIN4 -> AFDN
  CADM4 group (CADM4, CADM1, CADM2, CADM3, NECTIN1) --- CADM3
  CADM3 -> CASK; MPP3/PALS2
  MPP3/PALS2 -> ACTG1/ACTB (indirect effect)
  CASK -> ACTG1/ACTB (indirect effect)
  CADM1 group (CADM1, CADM2, NECTIN3, CADM3) --- CADM1
  CADM1 -> CASK; MPP3/PALS2
  CD2 --- CD48
  LY9 --- LY9
  LY9 -> SH2D1A; SH2D1B; PTPN11 group; INPP5D; CSK
  CD48 --- CD244
  CD244 -> SH2D1A; SH2D1B; PTPN11 group; INPP5D; CSK
  CD84 --- CD84
  CD84 -> SH2D1A; SH2D1B; PTPN11 group; INPP5D; CSK
  SLAMF6 --- SLAMF6
  SLAMF6 -> SH2D1A; SH2D1B; PTPN11 group; INPP5D; CSK
  SLAMF7 --- SLAMF7
  SLAMF7 -> SH2D1A; SH2D1B; PTPN11 group; INPP5D; CSK
  CRTAM --- CADM1
  NECTIN2/125915171 [PVR] --- CD226
  CD226 -> the complex of ITGAL/ITGB2 + FYN; GRB2
  GRB2 -> LCP2
  GRB2 -> PIK3R3 group (PIK3R3, PIK3R2, PIK3R1, PIK3CD, PIK3CB, PIK3CA) (indirect effect)
  PIK3R3 group -> AKT1/AKT2/AKT3 (indirect effect)
  AKT1/AKT2/AKT3 -| FOXO1 (phosphorylation)
  LCP2 -> VAV3/VAV2/VAV1 (indirect effect)
  VAV3/VAV2/VAV1 -> PLCG1/PLCG2 (indirect effect)
  125917704 [CD80]/125917708 [CD80] --- CD28
  CD28 -> PIK3R3 group; GRB2
  PIK3R3 group -> PDPK1 (indirect effect)
  PDPK1 -> AKT1/AKT2/AKT3 (indirect effect)
  CD86 --- CD28
  NECTIN3/NECTIN2/125915171 [PVR] --- TIGIT
  TIGIT -> GRB2
  GRB2 -> INPP5D
  INPP5D -| MAP2K1/125918032 [MAP2K2]/125918034 [MAP2K2]; PIK3R3 group; TRAF6 (indirect effect)
  NECTIN1/125915171 [PVR] --- CD96
  CD96 -> GRB2

Genes
  MYLK3 (125915680): myosin light chain kinase 3 isoform X1 [K00907; EC 2.7.11.18]
  MYLK (125921027): myosin light chain kinase, smooth muscle isoform X1 [K00907; EC 2.7.11.18]
  MYLK2 (125936702): myosin light chain kinase 2, skeletal/cardiac muscle [K00907; EC 2.7.11.18]
  MYLK4 (125939487): myosin light chain kinase family member 4 [K00907; EC 2.7.11.18]
  PIK3CD (125913143): LOW QUALITY PROTEIN: phosphatidylinositol 4,5-bisphosphate 3-kinase catalytic subunit delta isoform [K00922; EC 2.7.1.153]
  PIK3CB (125921289): phosphatidylinositol 4,5-bisphosphate 3-kinase catalytic subunit beta isoform isoform X1 [K00922; EC 2.7.1.153]
  PIK3CA (125921850): phosphatidylinositol 4,5-bisphosphate 3-kinase catalytic subunit alpha isoform [K00922; EC 2.7.1.153]
  PLCG1 (125936595): 1-phosphatidylinositol 4,5-bisphosphate phosphodiesterase gamma-1 isoform X1 [K01116; EC 3.1.4.11]
  CTNNB1 (125921400): catenin beta 1 [K02105]
  PIK3R3 (125913493): phosphatidylinositol 3-kinase regulatory subunit gamma isoform X1 [K02649]
  PIK3R2 (125929237): phosphatidylinositol 3-kinase regulatory subunit beta isoform X1 [K02649]
  PIK3R1 (125935698): phosphatidylinositol 3-kinase regulatory subunit alpha isoform X1 [K02649]
  PRKCA (125927372): protein kinase C alpha type [K02677; EC 2.7.11.13]
  GSK3B (125921776): glycogen synthase kinase-3 beta isoform X1 [K03083; EC 2.7.11.26]
  INPP5D (125911056): phosphatidylinositol 3,4,5-trisphosphate 5-phosphatase 1 isoform X1 [K03084; EC 3.1.3.86]
  TRAF6 (125934537): TNF receptor-associated factor 6 [K03175; EC 2.3.2.27]
  FGA (125923787): fibrinogen alpha chain [K03903]
  FGB (125923773): fibrinogen beta chain [K03904]
  FGG (125923771): fibrinogen gamma chain [K03905]
  PARD3 (125920035): partitioning defective 3 homolog isoform X1 [K04237]
  RASA1 (125935809): Ras GTPase-activating protein 1 [K04352]
  RAP1A (125912252): Ras-related protein Rap-1A [K04353]
  FGFR1 (125923281): fibroblast growth factor receptor 1 [K04362; EC 2.7.10.1]
  GRB2 (125926370): growth factor receptor-bound protein 2 [K04364]
  MAP2K1 (125910082): dual specificity mitogen-activated protein kinase kinase 1 [K04368; EC 2.7.12.2]
  125918032: dual specificity mitogen-activated protein kinase kinase 2 [K04369; EC 2.7.12.2]
  125918034: dual specificity mitogen-activated protein kinase kinase 2 [K04369; EC 2.7.12.2]
  MAPK1 (125914884): mitogen-activated protein kinase 1 isoform X1 [K04371; EC 2.7.11.24]
  MAPK3 (125928028): mitogen-activated protein kinase 3 isoform X1 [K04371; EC 2.7.11.24]
  RAC1 (125928294): ras-related C3 botulinum toxin substrate 1 isoform X1 [K04392]
  CDC42 (125912993): cell division control protein 42 homolog isoform X1 [K04393]
  125928145: cell division control protein 42 homolog [K04393]
  PAK1 (125937841): serine/threonine-protein kinase PAK 1 [K04409; EC 2.7.11.1]
  PAK2 (125921804): serine/threonine-protein kinase PAK 2 [K04410; EC 2.7.11.1]
  125916877: mitogen-activated protein kinase 10-like [K04440; EC 2.7.11.24]
  125917114: mitogen-activated protein kinase 10 [K04440; EC 2.7.11.24]
  MAPK8 (125933328): mitogen-activated protein kinase 8 isoform X1 [K04440; EC 2.7.11.24]
  MAPK9 (125935352): mitogen-activated protein kinase 9 isoform X1 [K04440; EC 2.7.11.24]
  MAPK12 (125919741): mitogen-activated protein kinase 12 [K04441; EC 2.7.11.24]
  MAPK11 (125919935): mitogen-activated protein kinase 11 [K04441; EC 2.7.11.24]
  MAPK13 (125937867): mitogen-activated protein kinase 13 [K04441; EC 2.7.11.24]
  MAPK14 (125937868): mitogen-activated protein kinase 14 isoform X1 [K04441; EC 2.7.11.24]
  AKT1 (125909102): RAC-alpha serine/threonine-protein kinase [K04456; EC 2.7.11.1]
  AKT2 (125915806): RAC-beta serine/threonine-protein kinase isoform X1 [K04456; EC 2.7.11.1]
  AKT3 (125925091): RAC-gamma serine/threonine-protein kinase isoform X1 [K04456; EC 2.7.11.1]
  RHOA (125929348): transforming protein RhoA [K04513]
  APP (125921721): amyloid-beta precursor protein isoform X1 [K04520]
  IL1RAP (125921084): interleukin 1 receptor accessory protein [K04723]
  SCN8A (125919063): voltage-gated sodium channel type VIII alpha [K04840]
  KCNA1 (125918749): potassium voltage-gated channel Shaker-related subfamily A member 1 [K04874]
  KCNA2 (125912271): potassium voltage-gated channel Shaker-related subfamily A member 2 [K04875]
  KCNA4 (125935268): potassium voltage-gated channel Shaker-related subfamily A member 4 [K04877]
  KCNA6 (125918748): potassium voltage-gated channel subfamily A member 6 [K04879]
  KCNQ2 (125936347): potassium voltage-gated channel KQT-like subfamily member 2 [K04927]
  KCNQ3 (125924390): potassium voltage-gated channel KQT-like subfamily member 3 [K04928]
  TRPC6 (125910903): transient receptor potential cation channel subfamily C member 6 [K04969]
  KDR (125922733): vascular endothelial growth factor receptor 2 isoform X1 [K05098; EC 2.7.10.1]
  NTRK3 (125910280): NT-3 growth factor receptor [K05101; EC 2.7.10.1]
  IL1RAPL2 (125931877): X-linked interleukin-1 receptor accessory protein-like 2 [K05170]
  125917704: T-lymphocyte activation antigen CD80-like [K05412]
  125917708: T-lymphocyte activation antigen CD80-like [K05412]
  CD86 (125921001): T-lymphocyte activation antigen CD86 isoform X1 [K05413]
  BAIAP2 (125926272): brain-specific angiogenesis inhibitor 1-associated protein 2 isoform X1 [K05627]
  MAGI2 (125930408): atrophin-1 interacting protein 1 [K05629]
  MAGI1 (125930693): atrophin-1 interacting protein 3 (BAI1-associated protein 1) [K05631]
  125916271: LOW QUALITY PROTEIN: cadherin-1-like [K05689]
  CDH1 (125916643): cadherin-1 isoform X1 [K05689]
  ACTG1 (125926261): actin, cytoplasmic 2 [K05692]
  ACTB (125928308): actin, cytoplasmic 1 [K05692]
  PTPRF (125912675): receptor-type tyrosine-protein phosphatase F isoform X1 [K05695; EC 3.1.3.48]
  125918213: tyrosine-protein phosphatase non-receptor type 6 [K05697; EC 3.1.3.48]
  125918219: tyrosine-protein phosphatase non-receptor type 6 [K05697; EC 3.1.3.48]
  ACTN1 (125909407): alpha-actinin-1 isoform X1 [K05699]
  ACTN4 (125915450): alpha-actinin-4 isoform X1 [K05699]
  VCL (125933295): vinculin isoform X1 [K05700]
  TJP1 (125910229): tight junction protein ZO-1 isoform X1 [K05701]
  AFDN (125939064): afadin [K05702]
  FYN (125937963): tyrosine-protein kinase Fyn isoform X1 [K05703; EC 2.7.10.2]
  SRC (125936631): proto-oncogene tyrosine-protein kinase Src [K05704; EC 2.7.10.2]
  ITGAL (125928080): integrin alpha-L isoform X1 [K05718]
  ITGB1 (125918681): integrin beta-1 isoform X1 [K05719]
  PTK2 (125924709): focal adhesion kinase 1 isoform X1 [K05725; EC 2.7.10.2]
  BCAR1 (125916426): breast cancer anti-estrogen resistance 1 [K05726]
  CSK (125910160): tyrosine-protein kinase CSK [K05728; EC 2.7.10.4]
  VAV3 (125912322): guanine nucleotide exchange factor VAV [K05730]
  VAV2 (125922995): guanine nucleotide exchange factor VAV [K05730]
  VAV1 (125928936): guanine nucleotide exchange factor VAV [K05730]
  PAK3 (125931907): serine/threonine-protein kinase PAK 3 [K05733; EC 2.7.11.1]
  PAK4 (125915456): serine/threonine-protein kinase PAK 4 isoform X1 [K05734; EC 2.7.11.1]
  PAK6 (125909855): serine/threonine-protein kinase PAK 6 [K05735; EC 2.7.11.1]
  PAK5 (125935986): serine/threonine-protein kinase PAK 5 [K05736; EC 2.7.11.1]
  GIT1 (125927522): ARF GTPase-activating protein GIT1 [K05737]
  ARPC5L (125921290): actin-related protein 2\/3 complex subunit 5-like protein isoform X1 [K05754]
  ARPC5 (125925235): actin-related protein 2\/3 complex subunit 5 [K05754]
  ARPC4 (125929617): actin-related protein 2\/3 complex subunit 4 [K05755]
  ARPC3 (125914187): actin-related protein 2\/3 complex subunit 3 [K05756]
  ARPC1B (125928553): actin-related protein 2\/3 complex subunit 1B [K05757]
  ARPC1A (125928562): actin-related protein 2\/3 complex subunit 1A [K05757]
  ARPC2 (125911196): actin-related protein 2\/3 complex subunit 2 [K05758]
  PXN (125914105): paxillin [K05760]
  RDX (125910109): radixin [K05762]
  MSN (125931712): moesin [K05763]
  LYN (125924861): tyrosine-protein kinase Lyn isoform X1 [K05854; EC 2.7.10.2]
  LCK (125912825): tyrosine-protein kinase Lck [K05856; EC 2.7.10.2]
  PLCG2 (125916347): 1-phosphatidylinositol 4,5-bisphosphate phosphodiesterase gamma-2 isoform X1 [K05859; EC 3.1.4.11]
  PRKCI (125921887): protein kinase C iota type [K06069; EC 2.7.11.13]
  NECTIN1 (125908867): nectin-1 [K06081]
  LMO7 (125933870): LIM domain only protein 7 isoform X1 [K06084]
  SSX2IP (125912449): afadin- and alpha-actinin-binding protein isoform X1 [K06085]
  SORBS1 (125932824): sorbin and SH3 domain containing protein 1 [K06086]
  F11R (125925591): junctional adhesion molecule A [K06089]
  PARD6G (125914741): partitioning defective 6 homolog gamma [K06093]
  PARD6A (125916500): partitioning defective 6 homolog alpha isoform X1 [K06093]
  PARD6B (125936053): partitioning defective 6 homolog beta [K06093]
  MPDZ (125912585): multiple PDZ domain protein [K06095]
  TJP2 (125924800): tight junction protein 2 [K06098]
  CASK (125931627): peripheral plasma membrane protein CASK isoform X1 [K06103; EC 2.7.11.1]
  SPTAN1 (125922002): spectrin alpha chain, non-erythrocytic 1 isoform X1 [K06114]
  SPTBN4 (125916160): spectrin beta chain, non-erythrocytic 4 [K06115]
  125917874: spectrin beta chain, non-erythrocytic 5-like [K06115]
  125917878: spectrin beta chain, non-erythrocytic 5-like [K06115]
  SPTBN1 (125936240): spectrin beta chain, non-erythrocytic 1 isoform X1 [K06115]
  PDPK1 (125927192): 3-phosphoinositide-dependent protein kinase 1 isoform X1 [K06276; EC 2.7.11.1]
  CD2 (125913287): T-cell surface antigen CD2 [K06449]
  ITGAM (125928124): integrin alpha-M isoform X1 [K06461]
  125917205: integrin alpha-X-like [K06462]
  ITGB2 (125920659): integrin beta-2 [K06464]
  CD28 (125911284): T-cell-specific surface glycoprotein CD28 [K06470]
  CD48 (125925596): CD48 antigen [K06479]
  ITGA4 (125911511): integrin alpha-4 isoform X1 [K06483]
  ITGA5 (125919148): integrin alpha-5 [K06484]
  ICAM3 (125930549): intercellular adhesion molecule 3 [K06486]
  ICAM1 (125930551): intercellular adhesion molecule 1 isoform X1 [K06490]
  NCAM1 (125909694): LOW QUALITY PROTEIN: neural cell adhesion molecule 1 [K06491]
  NCAM2 (125921521): neural cell adhesion molecule 2 [K06491]
  ITGB3 (125927330): integrin beta-3 [K06493]
  CD84 (125925822): SLAM family member 5 [K06511]
  CD96 (125920937): T-cell surface protein tactile isoform X1 [K06517]
  ICAM2 (125926682): intercellular adhesion molecule 2 [K06523]
  NECTIN2 (125915170): nectin-2 isoform X1 [K06531]
  SLAMF1 (125925597): signaling lymphocytic activation molecule [K06536]
  125915171: poliovirus receptor homolog [K06539]
  L1CAM (125931430): neural cell adhesion molecule L1 [K06550]
  CD209 (125928971): CD209 antigen [K06563]
  CD226 (125914392): CD226 antigen isoform X1 [K06567]
  LY9 (125925592): T-lymphocyte surface antigen Ly-9 isoform X1 [K06570]
  CD244 (125925593): natural killer cell receptor 2B4 isoform X1 [K06582]
  NECTIN3 (125920936): nectin-3 [K06592]
  NECTIN4 (125925821): poliovirus receptor-related 4 [K06593]
  ABL1 (125922598): tyrosine-protein kinase ABL1 [K06619; EC 2.7.10.2]
  NRP1 (125918679): neuropilin-1 isoform X1 [K06724]
  SLAMF7 (125925594): SLAM family member 7 [K06733]
  JAM2 (125921724): junctional adhesion molecule B isoform X1 [K06735]
  CDH2 (125914715): cadherin-2 isoform X1 [K06736]
  ROBO1 (125920822): roundabout, axon guidance receptor 1 [K06753]
  ROBO2 (125920821): roundabout homolog 2 [K06754]
  ROBO3 (125939571): roundabout, axon guidance receptor 3 [K06755]
  NRCAM (125929831): neuronal cell adhesion molecule [K06756]
  NFASC (125925458): neurofascin [K06757]
  CNTN1 (125918964): contactin 1 [K06759]
  CNTN2 (125925459): contactin 2 [K06760]
  MPZ (125925986): myelin protein zero [K06770]
  MAG (125915303): myelin associated glycoprotein [K06771]
  PTPRD (125912396): receptor-type tyrosine-protein phosphatase delta [K06777; EC 3.1.3.48]
  PTPRS (125928869): receptor-type tyrosine-protein phosphatase S isoform X1 [K06778; EC 3.1.3.48]
  CADM3 (125925630): cell adhesion molecule 3 [K06780]
  CADM1 (125915411): cell adhesion molecule 1 [K06781]
  CADM2 (125920831): cell adhesion molecule 2 [K06782]
  CADM4 (125915245): cell adhesion molecule 4 [K06783]
  ROBO4 (125939562): roundabout, axon guidance receptor 4 [K06784]
  JAM3 (125938727): junctional adhesion molecule 3 [K06785]
  IGSF5 (125920721): junctional adhesion molecule 4 [K06786]
  ESAM (125908447): endothelial cell adhesion molecule [K06787]
  CXADR (125921736): coxsackievirus and adenovirus receptor [K06788]
  CLMP (125908771): adipocyte-specific adhesion molecule [K06789]
  NRP2 (125911281): neuropilin-2 isoform X1 [K06819]
  PLXNA2 (125925330): plexin A [K06820]
  PLXNA1 (125929707): plexin A [K06820]
  PLXNA4 (125930152): plexin A [K06820]
  PLXNA3 (125932093): plexin A [K06820]
  125933144: slit 1 [K06838]
  SLIT2 (125922669): slit 2 [K06839]
  NTN1 (125926170): netrin 1 [K06843]
  SLIT3 (125934437): slit 3 [K06850]
  FOXO1 (125933732): forkhead box protein O1 [K07201]
  125913251: tyrosine-protein phosphatase non-receptor type 11-like [K07293; EC 3.1.3.48]
  PTPN11 (125914556): tyrosine-protein phosphatase non-receptor type 11 [K07293; EC 3.1.3.48]
  LCP2 (125934425): lymphocyte cytosolic protein 2 [K07361]
  NCK1 (125921305): NCK adaptor protein 1 [K07365]
  125911152: tubulin alpha-4A chain isoform X1 [K07374]
  125916747: tubulin alpha-8 chain [K07374]
  125916748: tubulin alpha-8 chain [K07374]
  125916847: tubulin alpha-3 chain [K07374]
  TUBAL3 (125918573): tubulin alpha chain-like 3 [K07374]
  TUBA8 (125918691): tubulin alpha-8 chain [K07374]
  TUBA1B (125919019): tubulin alpha-1B chain [K07374]
  125919020: tubulin alpha-1A chain [K07374]
  125919021: tubulin alpha-1C chain [K07374]
  TUBB6 (125914846): tubulin beta-6 chain isoform X1 [K07375]
  125916268: tubulin beta-3 chain [K07375]
  TUBB4B (125923767): tubulin beta-4B chain [K07375]
  TUBB4A (125928929): tubulin beta-4A chain [K07375]
  TUBB1 (125936447): tubulin beta-1 chain isoform X1 [K07375]
  TUBB (125938490): tubulin beta chain [K07375]
  TUBB2A (125939600): tubulin beta-2A chain isoform X1 [K07375]
  NLGN1 (125921161): neuroligin-1 isoform X1 [K07378]
  NLGN2 (125927046): LOW QUALITY PROTEIN: neuroligin-2 [K07378]
  NLGN3 (125931321): neuroligin-3 [K07378]
  NLGN4X (125931459): neuroligin-4, X-linked [K07378]
  CNTNAP1 (125926582): contactin associated protein 1 [K07379]
  CNTNAP2 (125930931): contactin associated protein-like 2 [K07380]
  UNC5D (125922479): netrin receptor unc-5 [K07521]
  UNC5C (125922943): netrin receptor unc-5 [K07521]
  UNC5B (125933266): netrin receptor unc-5 [K07521]
  UNC5A (125935264): netrin receptor unc-5 [K07521]
  LRRC4C (125934468): netrin-G1 ligand [K07523]
  SRGAP1 (125919280): SLIT-ROBO Rho GTPase-activating protein 1 isoform X1 [K07526]
  SRGAP2 (125925485): SLIT-ROBO Rho GTPase-activating protein 2 isoform X1 [K07526]
  SRGAP3 (125929602): SLIT-ROBO Rho GTPase-activating protein 3 isoform X1 [K07526]
  RAP1B (125919321): ras-related protein Rap-1b [K07836]
  ARF6 (125909533): ADP-ribosylation factor 6 [K07941]
  SH2D1B (125925961): SH2 domain-containing protein 1B [K07989]
  SH2D1A (125932289): SH2 domain-containing protein 1A [K07990]
  EZR (125939011): ezrin isoform X1 [K08007]
  RAPGEF2 (125923161): Rap guanine nucleotide exchange factor 2 [K08018]
  RAPGEF6 (125934867): Rap guanine nucleotide exchange factor 6 [K08020]
  PTPRZ1 (125930098): receptor-type tyrosine-protein phosphatase zeta [K08114; EC 3.1.3.48]
  TRIO (125935033): triple functional domain protein isoform X1 [K08810; EC 2.7.11.1]
  ANK2 (125923037): ankyrin-2 isoform X1 [K09255]
  ANK3 (125933249): ankyrin-3 [K09259]
  MYH14 (125916131): myosin-14 [K10352]
  MYH9 (125919544): myosin-9 [K10352]
  MYH10 (125926995): myosin-10 isoform X1 [K10352]
  MYH11 (125927915): myosin-11 isoform X1 [K10352]
  DYNLL1 (125914093): dynein light chain 1, cytoplasmic [K10418]
  DYNLL2 (125926756): dynein light chain 2, cytoplasmic [K10418]
  MAP2 (125911246): microtubule-associated protein 2 isoform X1 [K10430]
  MYL6B (125920262): myosin light chain 6B [K12751]
  MYL6 (125920267): myosin light polypeptide 6 isoform X1 [K12751]
  MYL9 (125936652): myosin regulatory light polypeptide 9 [K12755]
  125914431: myosin regulatory light polypeptide 9 isoform X1 [K12757]
  CD2AP (125938537): CD2-associated protein [K13738]
  DOK1 (125937140): docking protein 1 [K14752]
  ERC1 (125920061): ELKS\/Rab6-interacting\/CAST family member 1 isoform X1 [K16072]
  TIGIT (125921767): T-cell immunoreceptor with Ig and ITIM domains [K16350]
  LRFN5 (125909555): leucine-rich repeat and fibronectin type-III domain-containing protein 5 [K16358]
  LRRC4B (125915274): netrin-G3 ligand [K16360]
  CRTAM (125915111): cytotoxic and regulatory T-cell molecule isoform X1 [K16361]
  GLDN (125909995): gliomedin [K16364]
  IQGAP1 (125910729): ras GTPase-activating-like protein IQGAP1 isoform X1 [K16848]
  SLAMF6 (125925598): SLAM family member 6 isoform X1 [K16852]
  ACTR2 (125936272): actin-related protein 2 [K17260]
  MBP (125914130): myelin basic protein isoform X1 [K17269]
  PRKCQ (125919960): protein kinase C theta type isoform X1 [K18052; EC 2.7.11.13]
  NPHS2 (125925199): podocin [K18268]
  ACTR3 (125911669): actin-related protein 3 [K18584]
  ACTR3B (125930945): actin-related protein 3B isoform X1 [K18584]
  PMP22 (125926973): peripheral myelin protein 22 [K19289]
  PRKCB (125927972): protein kinase C beta type isoform X1 [K19662; EC 2.7.11.13]
  PRKCG (125915497): protein kinase C gamma type isoform X1 [K19663; EC 2.7.11.13]
  NCK2 (125936885): NCK adaptor protein 2 [K19862]
  MTSS2 (125916407): protein MTSS 2 isoform X1 [K20128]
  MTSS1 (125924739): protein MTSS 1 isoform X1 [K20128]
  DOK2 (125923313): docking protein 2 [K20234]
  GRIP1 (125920276): glutamate receptor-interacting protein 1 isoform X1 [K20251]
  GRIP2 (125930384): glutamate receptor-interacting protein 2 [K20251]
  CASKIN2 (125926369): caskin-2 [K21952]
  CASKIN1 (125927182): caskin-1 isoform X1 [K21952]
  WASL (125930109): actin nucleation-promoting factor WASL [K23612]
  SPTBN2 (125911637): spectrin beta chain, non-erythrocytic 2 isoform X1 [K23932]
  MPP3 (125926611): MAGUK p55 subfamily member 3 [K24049]
  NPHS1 (125915797): nephrin [K24496]
  125924831: myelin P2 protein [K24977]
  SLITRK1 (125934195): SLIT and NTRK-like protein 1 [K25832]
  SLITRK2 (125932028): SLIT and NTRK-like protein 2 [K25833]
  SLITRK3 (125921181): SLIT and NTRK-like protein 3 [K25834]
  SLITRK4 (125932026): SLIT and NTRK-like protein 4 [K25835]
  SLITRK5 (125933899): SLIT and NTRK-like protein 5 [K25836]
  SLITRK6 (125933897): SLIT and NTRK-like protein 6 [K25837]
  KIRREL2 (125915133): LOW QUALITY PROTEIN: kin of IRRE-like protein 2 [K25874]
  PPFIA3 (125915265): liprin-alpha-3 [K26226]
  PPFIA2 (125919365): liprin-alpha-2 [K26226]
  PPFIA4 (125925422): liprin-alpha-4 [K26226]
  PPFIA1 (125929906): liprin-alpha-1 isoform X1 [K26226]
  JAML (125909435): junctional adhesion molecule-like [K28137]
  PALS2 (125930829): MAGUK p55 subfamily member 6 [K28619]
